Ubiquinone biosynthesis in Shewanella psychrophila

Class: Cofactor biosynthesis. Proteins placed by automatic annotation (unreviewed entries).

Member: chorismate lyase (EC 4.1.3.40). Genes: ubiC (Sps_05533, A0A1S6HYC8)
  chorismate = 4-hydroxybenzoate + pyruvate [RHEA:16505]
Member: 4-hydroxybenzoate polyprenyltransferase (EC 2.5.1.39). Genes: ubiA (Sps_03137, A0A1S6HRY2)
  all-trans-octaprenyl diphosphate + 4-hydroxybenzoate = 4-hydroxy-3-(all-trans-octaprenyl)benzoate + diphosphate [RHEA:27782]
Member: 2-methoxy-6-polyprenyl-1,4-benzoquinol methylase (EC 2.1.1.201); demethylmenaquinone methyltransferase (EC 2.1.1.163). Genes: ubiE (Sps_03049, A0A1S6HRN9)
  a 2-methoxy-6-(all-trans-polyprenyl)benzene-1,4-diol + S-adenosyl-L-methionine = a 5-methoxy-2-methyl-3-(all-trans-polyprenyl)benzene-1,4-diol + S-adenosyl-L-homocysteine + H(+) [RHEA:28286]
  a 2-demethylmenaquinol + S-adenosyl-L-methionine = a menaquinol + S-adenosyl-L-homocysteine + H(+) [RHEA:42640]
Member: 4-hydroxy-3-polyprenylbenzoate decarboxylase (EC 4.1.1.98). Genes: ubiD (Sps_03200, A0A1S6HS64)
  a 4-hydroxy-3-(all-trans-polyprenyl)benzoate + H(+) = a 2-(all-trans-polyprenyl)phenol + CO2 [RHEA:41680]
Member: 3-demethylubiquinol 3-O-methyltransferase (EC 2.1.1.64); 2-polyprenyl-6-hydroxyphenol methylase (EC 2.1.1.222). Genes: ubiG (Sps_00002, A0A1S6HI79), ubiG (Sps_00811, A0A1S6HKG8)
  a 3-demethylubiquinol + S-adenosyl-L-methionine = a ubiquinol + S-adenosyl-L-homocysteine + H(+) [RHEA:44380]
  a 3-(all-trans-polyprenyl)benzene-1,2-diol + S-adenosyl-L-methionine = a 2-methoxy-6-(all-trans-polyprenyl)phenol + S-adenosyl-L-homocysteine + H(+) [RHEA:31411]
Other members. Genes: ubiJ (Sps_03050, A0A1S6HRL9), ubiB (Sps_03051, A0A1S6HRR9), ubiK (Sps_03113, A0A1S6HRV2), ubiV (Sps_04194, A0A1S6HUR5), ubiU (Sps_04193, A0A1S6HUY9), ubiT (Sps_04192, A0A1S6HV50), Sps_04360 (A0A1S6HVF3), Sps_04851 (A0A1S6HWL1), Sps_04852 (A0A1S6HWY0)
